EMBL GEMs Anaeromyxobacter dehalogenans 2CP 1: Valine, leucine, and isoleucine metabolism
Organism: Anaeromyxobacter dehalogenans 2CP 1
19 reactions and 20 genes.
The model file names no subsystems; reactions are grouped by the subsystem or pathway that their identifiers have in BiGG, VMH, KEGG or MetaCyc, so a group may be only a fragment of its pathway.

reaction | equation | compartment | EC | gene rule | PMID
3HBCOAHL: 3-hydroxyisobutyryl-CoA hydrolase | H2O + (S)-3-Hydroxyisobutyryl-CoA => CoA + H+ + 3-Hydroxy-2-methylpropanoate | cytosol | 3.1.2.4 | WP_015934944.1 | -
HIBDkt: 3-hydroxyisobutyrate dehydrogenase | NAD+ + 3-Hydroxy-2-methylpropanoate => H+ + NADH + (S)-Methylmalonate semialdehyde | cytosol | 1.1.1.35 | - | -
ACLS: Acetolactate synthase | H+ + 2 Pyruvate => (S)-2-Acetolactate + CO2 | cytosol | 2.2.1.6 | (WP_012524122.1 and WP_012633226.1) or (WP_012632418.1 and WP_012633227.1) or (WP_012633226.1 and WP_012633227.1) | -
KARA1: Ketol-acid reductoisomerase (2,3-dihydroxy-3-methylbutanoate) | (R)-2,3-Dihydroxy-3-methylbutanoate + NADP+ <=> (S)-2-Acetolactate + H+ + NADPH | cytosol | 1.1.1.86 | WP_011421029.1 | -
ACOADH2: Acyl CoA dehydrogenase  isobutyryl CoA | O2 + 2 Isobutyryl-CoA => 2 H2O + 2 2-Methylprop-2-enoyl-CoA | cytosol | 1.3.99.2 | WP_012631801.1 or WP_012633453.1 | -
DHAD1: Dihydroxy-acid dehydratase (2,3-dihydroxy-3-methylbutanoate) | (R)-2,3-Dihydroxy-3-methylbutanoate => 3-Methyl-2-oxobutanoate + H2O | cytosol | 4.2.1.9 | WP_015935200.1 or WP_015935286.1 | -
IPPS: 2-isopropylmalate synthase | 3-Methyl-2-oxobutanoate + Acetyl-CoA + H2O => 3-Carboxy-3-hydroxy-4-methylpentanoate + CoA + H+ | cytosol | 2.3.3.13 | WP_012633143.1 or WP_012633223.1 or WP_015934385.1 | -
IPPMIb: 2-isopropylmalate hydratase | 2-Isopropylmaleate + H2O <=> 3-Carboxy-3-hydroxy-4-methylpentanoate | cytosol | 4.2.1.33 | WP_012633224.1 and WP_012633225.1 | -
VALTA: Valine transaminase | 2-Oxoglutarate + L-Valine <=> 3-Methyl-2-oxobutanoate + L-Glutamate | cytosol | 2.6.1.6 | WP_012632514.1 or WP_012633929.1 or WP_015934690.1 | -
ILETA: Isoleucine transaminase | 2-Oxoglutarate + L-Isoleucine <=> (S)-3-Methyl-2-oxopentanoate + L-Glutamate | cytosol | 2.6.1.42 | WP_012632514.1 or WP_012633929.1 or WP_015934690.1 | -
LEUTA: Leucine transaminase | 2-Oxoglutarate + L-Leucine <=> 4-Methyl-2-oxopentanoate + L-Glutamate | cytosol | 2.6.1.67 | WP_012633929.1 or WP_015934690.1 | -
LEUTAi: Leucine transaminase (irreversible) | 4-Methyl-2-oxopentanoate + L-Glutamate => 2-Oxoglutarate + L-Leucine | cytosol | 2.6.1.67 | WP_012632514.1 | -
IPMD: 3-isopropylmalate dehydrogenase | 3-Carboxy-2-hydroxy-4-methylpentanoate + NAD+ => 3-Carboxy-4-methyl-2-oxopentanoate + H+ + NADH | cytosol | 1.1.1.85 | WP_012633144.1 | -
OMCDC: 2-Oxo-4-methyl-3-carboxypentanoate decarboxylation | 3-Carboxy-4-methyl-2-oxopentanoate + H+ => 4-Methyl-2-oxopentanoate + CO2 | cytosol | 1.1.1.85 | WP_012633144.1 (can also be spontaneous) | -
IPPMIa: 3-isopropylmalate dehydratase | 3-Carboxy-2-hydroxy-4-methylpentanoate <=> 2-Isopropylmaleate + H2O | cytosol | 4.2.1.33 | WP_012633224.1 and WP_012633225.1 | -
THRD_L: L-threonine deaminase | L-Threonine => 2-Oxobutanoate + Ammonium | cytosol | 4.3.1.19 | WP_015934707.1 | -
ACHBS: 2-aceto-2-hydroxybutanoate synthase | 2-Oxobutanoate + H+ + Pyruvate => (S)-2-Aceto-2-hydroxybutanoate + CO2 | cytosol | 2.2.1.6 | (WP_012524122.1 and WP_012633226.1) or (WP_012633226.1 and WP_012633227.1) | -
KARA2: Ketol-acid reductoisomerase (2-Acetolactate) | (S)-2-Aceto-2-hydroxybutanoate + H+ + NADPH <=> (R)-2,3-Dihydroxy-3-methylpentanoate + NADP+ | cytosol | 1.1.1.86 | WP_011421029.1 | -
DHAD2: Dihydroxy-acid dehydratase (2,3-dihydroxy-3-methylpentanoate) | (R)-2,3-Dihydroxy-3-methylpentanoate => (S)-3-Methyl-2-oxopentanoate + H2O | cytosol | 4.2.1.9 | WP_015935200.1 or WP_015935286.1 | -

Genes: WP_015934944.1, WP_012524122.1, WP_012633226.1, WP_012633227.1, WP_012632418.1, WP_012631801.1, WP_012633453.1, WP_015935200.1, WP_015935286.1, WP_012632514.1, WP_012633929.1, WP_015934690.1, WP_012633144.1, WP_012633224.1, WP_012633225.1, WP_012633143.1, WP_012633223.1, WP_015934385.1, WP_011421029.1, WP_015934707.1